Carnitine metabolism in Lutibaculum baratangense AMV1

Class: Amine and polyamine metabolism. Proteins placed by automatic annotation (unreviewed entries).

Member: carnitine 3-dehydrogenase (EC 1.1.1.108). Genes: N177_3525 (V4QUP7)
  carnitine + NAD(+) = 3-dehydrocarnitine + NADH + H(+) [RHEA:19265]
